# Nitrogen metabolism - Kaistella jeonii
KEGG pathway cjg00910
Organism: Kaistella jeonii (Prokaryotes > Bacteria > Bacteroidota > Kaistella)
Genes are placed on KEGG's reference pathway by orthology. The organism may not use every step.
Class: Metabolism > Energy metabolism

[Denitrification, nitrate => nitrogen (module M00529, partly present)]
Step 1: Nitrate <=> Nitrite. Reaction R00798. No gene is listed for this step.
Step 2: Nitrite => Nitric oxide. Nitric oxide + H2O + Ferricytochrome c <=> Nitrite + Ferrocytochrome c + H+ (R00783, EC 1.7.2.1). Catalysed by nitrite reductase (NO-forming): aniA (NCTC13459_01547). Alternatively: Nitric oxide + H2O + Oxidized azurin <=> Nitrite + Reduced azurin + H+ (R00785, EC 1.7.2.1). Catalysed by nitrite reductase (NO-forming): aniA.
Step 3: Nitric oxide => Nitrous oxide. Reaction R00294. No gene is listed for this step.
Step 4: Nitrous oxide => Nitrogen. Nitrogen + 2 Ferricytochrome c + H2O <=> Nitrous oxide + 2 Ferrocytochrome c + 2 H+ (R02804, EC 1.7.2.4). Catalysed by nitrous-oxide reductase: nosZ (NCTC13459_01439).

[Further reactions]
  Ammonia => L-Glutamine. ATP + L-Glutamate + Ammonia <=> ADP + Orthophosphate + L-Glutamine (R00253, EC 6.3.1.2). Catalysed by glutamine synthetase: glnA (NCTC13459_02109).
  L-Glutamate <=> Ammonia. L-Glutamate + NADP+ + H2O <=> 2-Oxoglutarate + Ammonia + NADPH + H+ (R00248, EC 1.4.1.4). Catalysed by glutamate dehydrogenase (NADP+): gdh (NCTC13459_02179).
  CO2 => HCO3-. HCO3- + H+ <=> CO2 + H2O (R10092, EC 4.2.1.1). Catalysed by carbonic anhydrase: can (NCTC13459_01828).
